Dimethylallyl diphosphate biosynthesis in Flavobacterium limicola

Class: Isoprenoid biosynthesis. Proteins placed by automatic annotation (unreviewed entries).

Other members. Genes: BC952_2897 (A0A495RSF4)
